Organism: Homo sapiens
Evidence: text mining, prediction, high-throughput screens or automatic expansion of pathway diagrams; not curated as such by hand

Text-mined or predicted regulation:
- CDK2 (Cyclin-dependent kinase 2) acts on [this gene product] [NetworKIN; PMID 17570479]
- HCK (Tyrosine-protein kinase HCK) acts on [this gene product] [NetworKIN; PMID 17570479]
- MAPK8 (Mitogen-activated protein kinase 8) acts on [this gene product] [NetworKIN; PMID 17570479]
- Transcription factors without a cited paper, each regulates transcription of [this gene product]: BACH1, CEBPG, E2F5, ETV1, FOXK2, HES1, IRF9, MAF, MEIS2, NR4A1, SETDB1, STAT5B, TFDP1, ZNF24, ZNF318, ZNF584, ZNF644, ZNF83 [ReMap, DoRothEA confidence D]; BATF [ENCODE-proximal]; CEBPA, CTCF, E2F4, EGR1, ESR1, FOS, FOXA1, MITF, TAL1, VDR, ZNF263 [PAZAR, DoRothEA confidence D]; ETS1, SPI1 [ARACNe-GTEx, PAZAR, DoRothEA confidence D]; HNF4A [JASPAR, PAZAR, DoRothEA confidence C]; IRF1, STAT2 [ENCODE-proximal, HOCOMOCO, ReMap, DoRothEA confidence C]; IRF2 [HOCOMOCO, ReMap, DoRothEA confidence C]
- Phosphorylation at Ser378 by CDK2 [KEA; PMID 17570479]; MAPK8 [KEA; PMID 17570479]

Target: ZC3HAV1
Identifier: Q7Z2W4
Protein name: Zinc finger CCCH-type antiviral protein 1